# Lysine biosynthesis - Stutzerimonas balearica
KEGG pathway pbm00300
Organism: Stutzerimonas balearica (Prokaryotes > Bacteria > other Gammaproteobacteria > Stutzerimonas)
The steps and any description are KEGG's general ones. This genome's genes are matched to them by orthology.
Class: Metabolism > Amino acid metabolism

[Lysine biosynthesis, succinyl-DAP pathway, aspartate => lysine (module M00016, complete in this genome)]
1. L-Aspartate => 4-Phospho-L-aspartate. ATP + L-Aspartate <=> ADP + 4-Phospho-L-aspartate (R00480, EC 2.7.2.4). Catalysed by aspartate kinase: CL52_06735, CL52_19830.
2. 4-Phospho-L-aspartate => L-Aspartate 4-semialdehyde. L-Aspartate 4-semialdehyde + Orthophosphate + NADP+ <=> 4-Phospho-L-aspartate + NADPH + H+ (R02291, EC 1.2.1.11). Catalysed by aspartate-semialdehyde dehydrogenase: CL52_11700.
3. L-Aspartate 4-semialdehyde => (2S,4S)-4-Hydroxy-2,3,4,5-tetrahydrodipicolinate. L-Aspartate 4-semialdehyde + Pyruvate <=> (2S,4S)-4-Hydroxy-2,3,4,5-tetrahydrodipicolinate + H2O (R10147, EC 4.3.3.7). Catalysed by 4-hydroxy-tetrahydrodipicolinate synthase: CL52_13750.
4. (2S,4S)-4-Hydroxy-2,3,4,5-tetrahydrodipicolinate => 2,3,4,5-Tetrahydrodipicolinate. 2,3,4,5-Tetrahydrodipicolinate + NAD+ + H2O <=> (2S,4S)-4-Hydroxy-2,3,4,5-tetrahydrodipicolinate + NADH + H+ (R04198, EC 1.17.1.8). Catalysed by 4-hydroxy-tetrahydrodipicolinate reductase: CL52_04425. Alternatively: 2,3,4,5-Tetrahydrodipicolinate + NADP+ + H2O <=> (2S,4S)-4-Hydroxy-2,3,4,5-tetrahydrodipicolinate + NADPH + H+ (R04199, EC 1.17.1.8). Catalysed by 4-hydroxy-tetrahydrodipicolinate reductase: CL52_04425.
5. 2,3,4,5-Tetrahydrodipicolinate => N-Succinyl-2-L-amino-6-oxoheptanedioate. Succinyl-CoA + 2,3,4,5-Tetrahydrodipicolinate + H2O <=> CoA + N-Succinyl-2-L-amino-6-oxoheptanedioate (R04365, EC 2.3.1.117). Catalysed by 2,3,4,5-tetrahydropyridine-2,6-dicarboxylate N-succinyltransferase: CL52_14000.
6. N-Succinyl-2-L-amino-6-oxoheptanedioate <=> N-Succinyl-LL-2,6-diaminoheptanedioate. N-Succinyl-LL-2,6-diaminoheptanedioate + 2-Oxoglutarate <=> N-Succinyl-2-L-amino-6-oxoheptanedioate + L-Glutamate (R04475, EC 2.6.1.17). Catalysed by N-succinyldiaminopimelate aminotransferase: CL52_13975.
7. N-Succinyl-LL-2,6-diaminoheptanedioate => LL-2,6-Diaminoheptanedioate. N-Succinyl-LL-2,6-diaminoheptanedioate + H2O <=> Succinate + LL-2,6-Diaminoheptanedioate (R02734, EC 3.5.1.18). Catalysed by succinyl-diaminopimelate desuccinylase: CL52_06520.
8. LL-2,6-Diaminoheptanedioate <=> meso-2,6-Diaminoheptanedioate (R02735, EC 5.1.1.7). Catalysed by diaminopimelate epimerase: CL52_02360.
9. meso-2,6-Diaminoheptanedioate => L-Lysine. meso-2,6-Diaminoheptanedioate <=> L-Lysine + CO2 (R00451, EC 4.1.1.20). Catalysed by diaminopimelate decarboxylase: CL52_02365, CL52_19365.

[Further reactions]
2-Oxoadipate <=> L-2-Aminoadipate. L-2-Aminoadipate + 2-Oxoglutarate <=> 2-Oxoadipate + L-Glutamate (R01939, EC 2.6.1.39). Catalysed by 2-aminoadipate transaminase: CL52_07905.
meso-2,6-Diaminoheptanedioate => UDP-N-acetylmuramoyl-L-alanyl-gamma-D-glutamyl-meso-2,6-diaminopimelate. ATP + UDP-N-acetylmuramoyl-L-alanyl-D-glutamate + meso-2,6-Diaminoheptanedioate <=> ADP + Orthophosphate + UDP-N-acetylmuramoyl-L-alanyl-gamma-D-glutamyl-meso-2,6-diaminopimelate (R02788, EC 6.3.2.13). Catalysed by UDP-N-acetylmuramoyl-L-alanyl-D-glutamate--2,6-diaminopimelate ligase: CL52_15985.
UDP-N-acetylmuramoyl-L-alanyl-gamma-D-glutamyl-meso-2,6-diaminopimelate => UDP-N-acetylmuramoyl-L-alanyl-D-glutamyl-6-carboxy-L-lysyl-D-alanyl-D-alanine. ATP + UDP-N-acetylmuramoyl-L-alanyl-gamma-D-glutamyl-meso-2,6-diaminopimelate + D-Alanyl-D-alanine <=> ADP + Orthophosphate + UDP-N-acetylmuramoyl-L-alanyl-D-glutamyl-6-carboxy-L-lysyl-D-alanyl-D-alanine (R04617, EC 6.3.2.10). Catalysed by UDP-N-acetylmuramoyl-tripeptide--D-alanyl-D-alanine ligase: CL52_15980.
L-Homoserine <=> L-Aspartate 4-semialdehyde. L-Homoserine + NAD+ <=> L-Aspartate 4-semialdehyde + NADH + H+ (R01773, EC 1.1.1.3). Catalysed by homoserine dehydrogenase: CL52_15410.
L-Homoserine <=> L-Aspartate 4-semialdehyde. L-Homoserine + NADP+ <=> L-Aspartate 4-semialdehyde + NADPH + H+ (R01775, EC 1.1.1.3). Catalysed by homoserine dehydrogenase: CL52_15410.

[Modules complete in this genome]
Lysine biosynthesis, succinyl-DAP pathway, aspartate => lysine (M00016)
